Fe-Mo cofactor biosynthesis in Vibrio quintilis

Class: Cofactor biosynthesis. Proteins placed by automatic annotation (unreviewed entries).

Other members. Genes: nifK_1 (VQ7734_02581, A0A1M7YW51), nifB (VQ7734_02564, A0A1M7YW58), nifD_1 (VQ7734_02582, A0A1M7YWB8)
